Siroheme biosynthesis in Natranaerobius thermophilus JW/NM-WN-LF

Class: Porphyrin-containing compound metabolism. Proteins placed by automatic annotation (unreviewed entries).

Sub-pathway: sirohydrochlorin from precorrin-2
Step 1 of 1: precorrin-2 dehydrogenase (EC 1.3.1.76). Genes: Nther_1123 (B2A1G6)
  precorrin-2 + NAD(+) = sirohydrochlorin + NADH + 2 H(+) [RHEA:15613]
